Fructose and mannose metabolism - Helicobacter ailurogastricus
KEGG pathway hail00051
Organism: Helicobacter ailurogastricus (Prokaryotes > Bacteria > Campylobacterota > Helicobacter)
The steps and any description are KEGG's general ones. This genome's genes are matched to them by orthology.
Class: Metabolism > Carbohydrate metabolism

## GDP-L-Fuc biosynthesis, GDP-Man => GDP-L-Fuc (module M01016, complete in this genome)
(1) GDP-mannose => GDP-4-dehydro-6-deoxy-D-mannose. GDP-mannose <=> GDP-4-dehydro-6-deoxy-D-mannose + H2O (R00888, EC 4.2.1.47). Catalysed by GDPmannose 4,6-dehydratase: gmd (ASB7_05710).
(2) GDP-4-dehydro-6-deoxy-D-mannose => GDP-L-fucose. GDP-L-fucose + NADP+ <=> GDP-4-dehydro-6-deoxy-D-mannose + NADPH + H+ (R05692, EC 1.1.1.271). Catalysed by GDP-L-fucose synthase: fcl (ASB7_01310).

## GDP-Man biosynthesis, Man => GDP-Man (module M01015, partly present)
(1) D-Mannose => D-Mannose 6-phosphate. Reaction R01326. No gene is listed for this step.
(2) D-Mannose 6-phosphate <=> D-Mannose 1-phosphate (R01818, EC 5.4.2.8). Catalysed by phosphomannomutase / phosphoglucomutase: algC (ASB7_12630).
(3) D-Mannose 1-phosphate => GDP-mannose. GTP + D-Mannose 1-phosphate <=> Diphosphate + GDP-mannose (R00885, EC 2.7.7.13). Catalysed by mannose-1-phosphate guanylyltransferase: ASB7_05700.

## Further reactions
* D-Fructose 1,6-bisphosphate => D-Fructose 6-phosphate. D-Fructose 1,6-bisphosphate + H2O <=> D-Fructose 6-phosphate + Orthophosphate (R00762, EC 3.1.3.11). Catalysed by fructose-1,6-bisphosphatase I: fbp (ASB7_01640).
* D-Fructose 1,6-bisphosphate <=> D-Glyceraldehyde 3-phosphate. D-Fructose 1,6-bisphosphate <=> Glycerone phosphate + D-Glyceraldehyde 3-phosphate (R01068, EC 4.1.2.13). Catalysed by fructose-bisphosphate aldolase, class II: fba (ASB7_12830).
* D-Glyceraldehyde 3-phosphate <=> Glycerone phosphate (R01015, EC 5.3.1.1). Catalysed by triosephosphate isomerase (TIM): tpiA (ASB7_00330).
* D-Fructose 1-phosphate <=> Glycerone phosphate + D-Glyceraldehyde (R02568, EC 4.1.2.13). Catalysed by fructose-bisphosphate aldolase, class II: fba.
* L-Fuculose 1-phosphate => (S)-Lactaldehyde + Glycerone phosphate. L-Fuculose 1-phosphate <=> Glycerone phosphate + (S)-Lactaldehyde (R02262, EC 4.1.2.17). Catalysed by L-fuculose-phosphate aldolase: ASB7_15070.
* D-Allose 6-phosphate <=> D-Allulose 6-phosphate (R09030, EC 5.3.1.6). Catalysed by ribose 5-phosphate isomerase B: ASB7_11340.

## Modules complete in this genome
* GDP-L-Fuc biosynthesis, GDP-Man => GDP-L-Fuc (M01016)
